# Arginine biosynthesis - Endozoicomonas euniceicola
KEGG pathway eei00220
Organism: Endozoicomonas euniceicola (Prokaryotes > Bacteria > other Gammaproteobacteria > Endozoicomonas)
Genes are placed on KEGG's reference pathway by orthology. The organism may not use every step.
Class: Metabolism > Amino acid metabolism

Ornithine biosynthesis, glutamate => ornithine (module M00028, complete in this genome)
Step 1: L-Glutamate => N-Acetyl-L-glutamate. Acetyl-CoA + L-Glutamate <=> CoA + N-Acetyl-L-glutamate (R00259, EC 2.3.1.1). Catalysed by glutamate N-acetyltransferase / amino-acid N-acetyltransferase: argJ (NX720_03005); amino-acid N-acetyltransferase: argA (NX720_13545).
Step 2: N-Acetyl-L-glutamate => N-Acetyl-L-glutamate 5-phosphate. ATP + N-Acetyl-L-glutamate <=> ADP + N-Acetyl-L-glutamate 5-phosphate (R02649, EC 2.7.2.8). Catalysed by acetylglutamate kinase: argB (NX720_10255).
Step 3: N-Acetyl-L-glutamate 5-phosphate => N-Acetyl-L-glutamate 5-semialdehyde. N-Acetyl-L-glutamate 5-semialdehyde + Orthophosphate + NADP+ <=> N-Acetyl-L-glutamate 5-phosphate + NADPH + H+ (R03443, EC 1.2.1.38). Catalysed by N-acetyl-gamma-glutamyl-phosphate reductase: argC (NX720_05515).
Step 4: N-Acetyl-L-glutamate 5-semialdehyde => N-Acetylornithine. N-Acetylornithine + 2-Oxoglutarate <=> N-Acetyl-L-glutamate 5-semialdehyde + L-Glutamate (R02283, EC 2.6.1.11). Catalysed by acetylornithine/N-succinyldiaminopimelate aminotransferase: NX720_05760.
Step 5: N-Acetylornithine => L-Ornithine. N-Acetylornithine + H2O <=> Acetate + L-Ornithine (R00669, EC 3.5.1.16). Catalysed by acetylornithine deacetylase: argE (NX720_13550). Alternatively: N-Acetylornithine + L-Glutamate <=> L-Ornithine + N-Acetyl-L-glutamate (R02282, EC 2.3.1.35). Catalysed by glutamate N-acetyltransferase / amino-acid N-acetyltransferase: argJ.

Arginine biosynthesis, ornithine => arginine (module M00844, complete in this genome)
Step 1: Carbamoyl phosphate + L-Ornithine => L-Citrulline. Carbamoyl phosphate + L-Ornithine <=> Orthophosphate + L-Citrulline (R01398, EC 2.1.3.3). Catalysed by ornithine carbamoyltransferase: argF (NX720_19500).
Step 2: L-Citrulline + L-Aspartate => N-(L-Arginino)succinate. ATP + L-Citrulline + L-Aspartate <=> AMP + Diphosphate + N-(L-Arginino)succinate (R01954, EC 6.3.4.5). Catalysed by argininosuccinate synthase: NX720_02640.
Step 3: N-(L-Arginino)succinate => L-Arginine + Fumarate. N-(L-Arginino)succinate <=> Fumarate + L-Arginine (R01086, EC 4.3.2.1). Catalysed by argininosuccinate lyase: argH (NX720_08810).

Ornithine-ammonia cycle (module M00978, partly present)
Step 1: Ammonia => L-Glutamine. ATP + L-Glutamate + Ammonia <=> ADP + Orthophosphate + L-Glutamine (R00253, EC 6.3.1.2). Catalysed by glutamine synthetase: glnA (NX720_13495), NX720_17160.
Step 2: L-Glutamine => Carbamoyl phosphate. 2 ATP + L-Glutamine + HCO3- + H2O <=> 2 ADP + Orthophosphate + L-Glutamate + Carbamoyl phosphate (R00575, EC 6.3.5.5). Catalysed by carbamoyl-phosphate synthase large subunit: carB (NX720_14870); carbamoyl-phosphate synthase small subunit: carA (NX720_14865).
Step 3: Carbamoyl phosphate => L-Citrulline. Reaction R01398 (argF), as in step 1 of module M00844.
Step 4: L-Citrulline => N-(L-Arginino)succinate. Reaction R01954 (NX720_02640), as in step 2 of module M00844.
Step 5: N-(L-Arginino)succinate => L-Arginine. Reaction R01086 (argH), as in step 3 of module M00844.
Step 6: L-Arginine => CO2 + Ammonia. Reaction R13308. No gene is listed for this step.

Further reactions
N-Acetyl-L-citrulline => L-Citrulline. N-Acetyl-L-citrulline + H2O <=> Acetate + L-Citrulline (R09107, EC 3.5.1.16). Catalysed by acetylornithine deacetylase: argE.
L-Glutamate <=> Ammonia. L-Glutamate + NAD+ + H2O <=> 2-Oxoglutarate + Ammonia + NADH + H+ (R00243, EC 1.4.1.2). Catalysed by glutamate dehydrogenase: NX720_01960.
Ammonia <=> Carbamoyl phosphate. ATP + Ammonia + HCO3- <=> ADP + Carbamoyl phosphate + H2O (R00150, EC 2.7.2.2). Catalysed by carbamate kinase: arcC (NX720_18540).
L-Glutamine => Ammonia. L-Glutamine + H2O <=> L-Glutamate + Ammonia (R00256, EC 3.5.1.2, 6.3.5.5). Catalysed by glutaminase: NX720_07920; carbamoyl-phosphate synthase large subunit: carB; carbamoyl-phosphate synthase small subunit: carA.
2-Oxoglutarate => L-Glutamate. L-Alanine + 2-Oxoglutarate <=> Pyruvate + L-Glutamate (R00258, EC 2.6.1.2). Catalysed by alanine-synthesizing transaminase: NX720_19445.
2-Oxoglutarate => L-Glutamate. L-Aspartate + 2-Oxoglutarate <=> Oxaloacetate + L-Glutamate (R00355, EC 2.6.1.1). Catalysed by aspartate aminotransferase: NX720_22835, NX720_16140.

Modules complete in this genome
Ornithine biosynthesis, glutamate => ornithine (M00028)
Arginine biosynthesis, ornithine => arginine (M00844)
